Ethanolamine degradation in Clostridium fungisolvens

Class: Amine and polyamine degradation. Proteins placed by automatic annotation (unreviewed entries).

Member: ethanolamine ammonia-lyase (EC 4.3.1.7). Genes: eutB (bsdtw1_03071, A0A6V8SIA2), eutC (bsdtw1_03070, A0A6V8SP18)
  ethanolamine = acetaldehyde + NH4(+) [RHEA:15313]
